Organism: Tilletiaria anomala UBC 951. Proteins placed by automatic annotation (unreviewed entries).

Member: diacylglycerol O-acyltransferase (EC 2.3.1.20). Genes: K437DRAFT_255249 (A0A066WAJ3)
  an acyl-CoA + a 1,2-diacyl-sn-glycerol = a triacyl-sn-glycerol + CoA [RHEA:10868]
Member: diacylglycerol O-acyltransferase (EC 2.3.1.20); long-chain-alcohol O-fatty-acyltransferase (EC 2.3.1.75). Genes: K437DRAFT_255489 (A0A066WCL2), K437DRAFT_260457 (A0A066WLP1)
  an acyl-CoA + a 1,2-diacyl-sn-glycerol = a triacyl-sn-glycerol + CoA [RHEA:10868]
  a long chain fatty alcohol + a fatty acyl-CoA = a long-chain alcohol wax ester + CoA [RHEA:38443]

Pathway: triacylglycerol biosynthesis (glycerolipid metabolism) in Tilletiaria anomala UBC 951.
